# Mismatch repair - Gaoshiqia hydrogeniformans
KEGG pathway ghy03430
Organism: Gaoshiqia hydrogeniformans (Prokaryotes > Bacteria > Bacteroidota > Gaoshiqia)
Derived from the reference map by orthology, which does not show that the pathway is active here.
Only part of this genome's gene assignments is listed here.
Class: Genetic Information Processing > Replication and repair

Genes
ligA (ACOIT5_00980): DNA ligase (NAD+) [K01972; EC 6.5.1.2]
dnaE (ACOIT5_09785): DNA polymerase III subunit alpha [K02337; EC 2.7.7.7]
dnaN (ACOIT5_13145): DNA polymerase III subunit beta [K02338; EC 2.7.7.7]
ACOIT5_17560: DNA polymerase III subunit gamma/tau [K02343; EC 2.7.7.7]
mutS (ACOIT5_03065): DNA mismatch repair protein MutS [K03555]
mutL (ACOIT5_04860): DNA mismatch repair protein MutL [K03572]
xseA (ACOIT5_13035): exodeoxyribonuclease VII large subunit [K03601; EC 3.1.11.6]
xseB (ACOIT5_13040): exodeoxyribonuclease VII small subunit [K03602; EC 3.1.11.6]
recJ (ACOIT5_04425): single-stranded-DNA-specific exonuclease [K07462; EC 3.1.-.-]
